A KEGG organism pathway
Organism: Frondihabitans sucicola (Prokaryotes > Bacteria > Actinomycetota > Frondihabitans)
Derived from the reference map by orthology, which does not show that the pathway is active here.

[Genes]
* ung (GCM10025867_33360): uracil-DNA glycosylase [K03648; EC 3.2.2.27]
* GCM10025867_32370: adenine glycosylase [K03575; EC 3.2.2.31]
* GCM10025867_24420: putative 3-methyladenine DNA glycosylase [K03652; EC 3.2.2.21]
* nei (GCM10025867_11790): putative endonuclease 8 2 [K05522; EC 3.2.2.-, 4.2.99.18]
* GCM10025867_22180: hypothetical protein [K05522; EC 3.2.2.-, 4.2.99.18]
* GCM10025867_43200: hypothetical protein [K01247; EC 3.2.2.21]
* alkA (GCM10025867_06870): DNA-3-methyladenine glycosylase [K13529; EC 3.2.2.21]
* GCM10025867_40760: 3-methyladenine DNA glycosylase [K01246; EC 3.2.2.20]
* GCM10025867_04300: putative exodeoxyribonuclease III protein XthA [K01142; EC 3.1.11.2]
* GCM10025867_38570: hypothetical protein [K01142; EC 3.1.11.2]
* GCM10025867_28710: hypothetical protein [K02335; EC 2.7.7.7]
* ligA1 (GCM10025867_21290): DNA ligase 1 [K01972; EC 6.5.1.2]

Name of this pathway: Base excision repair - Frondihabitans sucicola
KEGG pathway fsb03410
Class: Genetic Information Processing > Replication and repair
